Organism: Eragrostis curvula
Source: MapMan bin assignment (PLAZA 5.0)

Genes assigned to this bin (1):
- EJB05_38813

MapMan bin: Protein biosynthesis > translation elongation > eEF2 mRNA-translocation factor activity > regulatory eEF2 diphthamide-modification > diphthine amidation accessory protein (DPH7)
Identifier: 17.5.2.2.7
Parent bin: Protein biosynthesis > translation elongation > eEF2 mRNA-translocation factor activity > regulatory eEF2 diphthamide-modification
